MapMan bin: Protein modification > lipidation > Cys-linked prenylation > farnesyl-L-cysteine lyase (FLCY)
Species: Tripterygium wilfordii
Database: MapMan bin assignment (PLAZA 5.0)
Identifier: 18.3.2.2
Parent bin: Protein modification > lipidation > Cys-linked prenylation

Genes assigned to this bin (1):
- TWI75G1712
